Flp/Tad pili in Dyella thiooxydans ATSB10

Genome GCF_001641285.1 (Gammaproteobacteria); 1 of 12 orthologous groups present.

- TadD, Flp/Tad pilus assembly pilotin TadD, contains TPR repeats (COG5010): ATSB10_RS01260 (WP_169816693.1, 532 aa), ATSB10_RS07495 (WP_063671756.1, 674 aa), ATSB10_RS08195 (WP_063671983.1, 528 aa), ATSB10_RS16825 (WP_063673874.1, 616 aa), ATSB10_RS16835 (WP_236886447.1, 440 aa)
Not found in this genome: CpaA (COG4960), CpaB (COG3745), CpaC (COG4964), CpaE (COG4963), CpaF (COG4962), Flp (COG3847), RcpB (COG6008), TadB (COG4965), TadC (COG2064), TadE (COG4961), TadF (COG6007)
